A KEGG organism pathway
Organism: Dysosmobacter welbionis (Prokaryotes > Bacteria > Clostridia > Dysosmobacter)
Derived from the reference map by orthology, which does not show that the pathway is active here.

## Reaction sequence 1
1) Acetyl-CoA <=> Acetyl phosphate. Acetyl-CoA + Orthophosphate <=> CoA + Acetyl phosphate (R00230, EC 2.3.1.8). Catalysed by phosphate acetyltransferase: pta (EIO64_09670).
2) Acetyl phosphate <=> Acetate. ATP + Acetate <=> ADP + Acetyl phosphate (R00315, EC 2.7.2.1). Catalysed by acetate kinase: EIO64_01625.

## Further reactions
* Acetyl-CoA => Malonyl-CoA. ATP + Acetyl-CoA + HCO3- <=> ADP + Orthophosphate + Malonyl-CoA (R00742, EC 6.4.1.2). Catalysed by acetyl-CoA carboxylase, biotin carboxylase subunit: accC (EIO64_13335); acetyl-CoA carboxylase carboxyl transferase subunit alpha: EIO64_13325; acetyl-CoA carboxylase carboxyl transferase subunit beta: accD (EIO64_13330); acetyl-CoA carboxylase biotin carboxyl carrier protein: EIO64_13340.
* Fumarate <=> (S)-Malate. (S)-Malate <=> Fumarate + H2O (R01082, EC 4.2.1.2). Catalysed by fumarate hydratase, class II: fumC (EIO64_11970).
* 4-Hydroxybutyryl-CoA => Crotonoyl-CoA. 4-Hydroxybutyryl-CoA <=> Crotonoyl-CoA + H2O (R10782, EC 4.2.1.120). Catalysed by 4-hydroxybutyryl-CoA dehydratase / vinylacetyl-CoA-Delta-isomerase: EIO64_09505.
* Acetoacetyl-CoA => Acetyl-CoA. 2 Acetyl-CoA <=> CoA + Acetoacetyl-CoA (R00238, EC 2.3.1.9). Catalysed by acetyl-CoA C-acetyltransferase: EIO64_11620.
* Acetyl-CoA => Pyruvate. 2 Reduced ferredoxin + Acetyl-CoA + CO2 + 2 H+ <=> 2 Oxidized ferredoxin + Pyruvate + CoA (R01196, EC 1.2.7.1, 1.2.7.11). Catalysed by pyruvate ferredoxin oxidoreductase alpha subunit: porA (EIO64_15955); pyruvate ferredoxin oxidoreductase beta subunit: EIO64_15950; pyruvate ferredoxin oxidoreductase gamma subunit: EIO64_15965; 2-oxoglutarate/2-oxoacid ferredoxin oxidoreductase subunit beta: EIO64_10865; pyruvate-ferredoxin/flavodoxin oxidoreductase: nifJ (EIO64_00660), nifJ (EIO64_09615), nifJ (EIO64_09755), nifJ (EIO64_14655).
* Acetyl-CoA => Pyruvate. Pyruvate + CoA + Oxidized flavodoxin <=> Acetyl-CoA + CO2 + Reduced flavodoxin (R10866, EC 1.2.8.1). Catalysed by pyruvate-ferredoxin/flavodoxin oxidoreductase: nifJ.
* Pyruvate => Phosphoenolpyruvate. ATP + Pyruvate + Orthophosphate <=> AMP + Phosphoenolpyruvate + Diphosphate (R00206, EC 2.7.9.1). Catalysed by pyruvate, orthophosphate dikinase: ppdK (EIO64_09860).
* Pyruvate => Oxaloacetate. ATP + Pyruvate + HCO3- <=> ADP + Orthophosphate + Oxaloacetate (R00344, EC 6.4.1.1). Catalysed by pyruvate carboxylase: EIO64_06265.
* Succinyl-CoA => 2-Oxoglutarate. 2 Reduced ferredoxin + Succinyl-CoA + CO2 + 2 H+ <=> 2 Oxidized ferredoxin + 2-Oxoglutarate + CoA (R01197, EC 1.2.7.11, 1.2.7.3). Catalysed by 2-oxoglutarate/2-oxoacid ferredoxin oxidoreductase subunit beta: EIO64_10865; 2-oxoglutarate ferredoxin oxidoreductase subunit delta: EIO64_10855; 2-oxoglutarate ferredoxin oxidoreductase subunit gamma: EIO64_10870.
* 2-Oxoglutarate => Isocitrate. Isocitrate + NADP+ <=> 2-Oxoglutarate + CO2 + NADPH + H+ (R00267, EC 1.1.1.42). Catalysed by isocitrate dehydrogenase: EIO64_03345.
* Formate + Tetrahydrofolate => 10-Formyltetrahydrofolate. Tetrahydrofolate + Formate + ATP <=> ADP + Orthophosphate + 10-Formyltetrahydrofolate (R00943, EC 6.3.4.3). Catalysed by formate--tetrahydrofolate ligase: EIO64_09595.
* 10-Formyltetrahydrofolate => 5,10-Methenyltetrahydrofolate. 5,10-Methenyltetrahydrofolate + H2O <=> 10-Formyltetrahydrofolate + H+ (R01655, EC 3.5.4.9). Catalysed by methylenetetrahydrofolate dehydrogenase (NADP+) / methenyltetrahydrofolate cyclohydrolase: folD (EIO64_16305).
* 5,10-Methenyltetrahydrofolate => 5,10-Methylenetetrahydrofolate. 5,10-Methylenetetrahydrofolate + NADP+ <=> 5,10-Methenyltetrahydrofolate + NADPH (R01220, EC 1.5.1.5). Catalysed by methylenetetrahydrofolate dehydrogenase (NADP+) / methenyltetrahydrofolate cyclohydrolase: folD.

The pathway described above: Carbon fixation pathways in prokaryotes - Dysosmobacter welbionis
KEGG pathway obj00720
Class: Metabolism > Energy metabolism

## Modules complete in this genome
* Phosphate acetyltransferase-acetate kinase pathway, acetyl-CoA => acetate (M00579)
